Transport, extracellular in Alcanivorax nanhaiticus 19 m 6
Subsystem of EMBL GEMs Alcanivorax nanhaiticus 19 m 6, a genome-scale metabolic model of Alcanivorax nanhaiticus 19 m 6. It holds 22 reactions and 22 genes.
The model file names no subsystems; reactions are grouped by the subsystem or pathway that their identifiers have in BiGG, VMH, KEGG or MetaCyc, so a group may be only a fragment of its pathway.

1. Acetaldehyde reversible transport
   Acetaldehyde [extracellular space] ⇌ Acetaldehyde [cytosol]
   Genes: none (spontaneous)

2. L alanine reversible transport via proton symport
   L-Alanine [extracellular space] + H+ [extracellular space] ⇌ L-Alanine [cytosol] + H+ [cytosol]
   Genes: WP_035231533.1

3. Alanine-Sodium symporter
   L-Alanine [extracellular space] + Sodium [extracellular space] → L-Alanine [cytosol] + Sodium [cytosol]
   Genes: WP_035231533.1

4. L arganine reversible transport via proton symport
   L-Arginine [extracellular space] + H+ [extracellular space] → L-Arginine [cytosol] + H+ [cytosol]
   Genes: WP_035230288.1

5. Benzoate transport (diffusion)
   Benzoate [extracellular space] ⇌ Benzoate [cytosol]
   Genes: none (spontaneous)

6. Choline transport via proton symport
   Choline [extracellular space] + H+ [extracellular space] ⇌ Choline [cytosol] + H+ [cytosol]
   Genes: WP_035229274.1

7. CO2 transporter via diffusion
   CO2 [extracellular space] ⇌ CO2 [cytosol]
   Genes: none (spontaneous)

8. Ethanolamine transport via diffusion  extracellular
   Ethanolamine [extracellular space] ⇌ Ethanolamine [cytosol]

9. Glycine reversible transport via proton symport
   Glycine [extracellular space] + H+ [extracellular space] ⇌ Glycine [cytosol] + H+ [cytosol]
   Genes: WP_035231533.1

10. H2O transport via diffusion
   H2O [extracellular space] ⇌ H2O [cytosol]
   Genes: none (spontaneous)

11. H2St
   Hydrogen sulfide [extracellular space] ⇌ Hydrogen sulfide [cytosol]
   Genes: none (spontaneous)

12. Potassium reversible transport  via proton symport
   H+ [extracellular space] + Potassium [extracellular space] → H+ [cytosol] + Potassium [cytosol]
   Genes: WP_035231372.1 or WP_035231463.1 or WP_035235067.1

13. Sodium proton antiporter  HNA is 11
   Sodium [cytosol] + H+ [extracellular space] → H+ [cytosol] + Sodium [extracellular space]
   Genes: WP_035233602.1 or WP_035234436.1 or WP_035235201.1 or WP_035235203.1 or WP_035235206.1 or WP_035235209.1 or WP_035235212.1 or WP_035235215.1 or WP_081939817.1

14. Sodium proton antiporter (H:NA is 1.5)
   2 Sodium [cytosol] + 3 H+ [extracellular space] → 3 H+ [cytosol] + 2 Sodium [extracellular space]
   Genes: WP_035229762.1 or WP_035230909.1

15. Ammonia reversible transport
   Ammonium [extracellular space] ⇌ Ammonium [cytosol]
   Genes: WP_035234962.1 (can also be spontaneous)

16. NO transport (diffusion)
   Nitric oxide [extracellular space] ⇌ Nitric oxide [cytosol]

17. O2 transport  diffusion
   O2 [extracellular space] ⇌ O2 [cytosol]
   Genes: none (spontaneous)

18. Phosphate reversible transport via symport
   H+ [extracellular space] + Phosphate [extracellular space] ⇌ H+ [cytosol] + Phosphate [cytosol]
   Genes: WP_035234414.1

19. L proline reversible transport via proton symport
   H+ [extracellular space] + L-Proline [extracellular space] ⇌ H+ [cytosol] + L-Proline [cytosol]
   Genes: WP_035230453.1

20. Pyridoxine transport via diffusion
   Pyridoxine [extracellular space] ⇌ Pyridoxine [cytosol]

21. Spermidine transport out via proton antiport
   Spermidine [cytosol] + H+ [extracellular space] → H+ [cytosol] + Spermidine [extracellular space]
   Genes: WP_081939686.1

22. Uracil transport via facilated diffusion
   Uracil [extracellular space] ⇌ Uracil [cytosol]
   Genes: WP_052041542.1

Genes: WP_035231533.1, WP_035230288.1, WP_035229274.1, WP_035231372.1, WP_035231463.1, WP_035235067.1, WP_035233602.1, WP_035234436.1, WP_035235201.1, WP_035235203.1, WP_035235206.1, WP_035235209.1, WP_035235212.1, WP_035235215.1, WP_081939817.1, WP_035229762.1, WP_035230909.1, WP_035234962.1, WP_035234414.1, WP_035230453.1, WP_081939686.1, WP_052041542.1